Glycine, serine and threonine metabolism - Corynebacterium wankanglinii
KEGG pathway cwk00260
Organism: Corynebacterium wankanglinii (Prokaryotes > Bacteria > Actinomycetota > Corynebacterium)
Derived from the reference map by orthology, which does not show that the pathway is active here.
Class: Metabolism > Amino acid metabolism

Serine is derived from 3-phospho-D-glycerate, an intermediate of glycolysis, and glycine is derived from serine. Threonine is an essential amino acid, which animals cannot synthesize. In bacteria and plants, threonine is derived from aspartate.

Threonine biosynthesis, aspartate => homoserine => threonine (module M00018, partly present)
(1) L-Aspartate => 4-Phospho-L-aspartate. ATP + L-Aspartate <=> ADP + 4-Phospho-L-aspartate (R00480, EC 2.7.2.4). Catalysed by aspartate kinase: IA203_01350.
(2) 4-Phospho-L-aspartate => L-Aspartate 4-semialdehyde. L-Aspartate 4-semialdehyde + Orthophosphate + NADP+ <=> 4-Phospho-L-aspartate + NADPH + H+ (R02291, EC 1.2.1.11). Catalysed by aspartate-semialdehyde dehydrogenase: IA203_01355.
(3) L-Aspartate 4-semialdehyde <=> L-Homoserine. L-Homoserine + NAD+ <=> L-Aspartate 4-semialdehyde + NADH + H+ (R01773, EC 1.1.1.3). Catalysed by homoserine dehydrogenase: IA203_05375. Alternatively: L-Homoserine + NADP+ <=> L-Aspartate 4-semialdehyde + NADPH + H+ (R01775, EC 1.1.1.3). Catalysed by homoserine dehydrogenase: IA203_05375.
(4) L-Homoserine => O-Phospho-L-homoserine. ATP + L-Homoserine <=> ADP + O-Phospho-L-homoserine (R01771, EC 2.7.1.39). Catalysed by homoserine kinase: IA203_05380.
(5) O-Phospho-L-homoserine => L-Threonine. Reaction R01466. No gene is listed for this step.

Serine biosynthesis, glycerate-3P => serine (module M00020, partly present)
(1) 3-Phospho-D-glycerate <=> 3-Phosphonooxypyruvate. 3-Phospho-D-glycerate + NAD+ <=> 3-Phosphonooxypyruvate + NADH + H+ (R01513, EC 1.1.1.95). Catalysed by D-3-phosphoglycerate dehydrogenase / 2-oxoglutarate reductase: IA203_05735.
(2) 3-Phosphonooxypyruvate <=> O-Phospho-L-serine. O-Phospho-L-serine + 2-Oxoglutarate <=> 3-Phosphonooxypyruvate + L-Glutamate (R04173, EC 2.6.1.52). Catalysed by phosphoserine aminotransferase: IA203_03765.
(3) O-Phospho-L-serine => L-Serine. Reaction R00582. No gene is listed for this step.

Further reactions
L-Serine => Pyruvate. L-Serine <=> Pyruvate + Ammonia (R00220, EC 4.3.1.17). Catalysed by L-serine dehydratase: IA203_07085.
[Protein]-S8-aminomethyldihydrolipoyllysine + Tetrahydrofolate <=> Dihydrolipoylprotein + 5,10-Methylenetetrahydrofolate + Ammonia (R04125, EC 2.1.2.10). Catalysed by glycine cleavage system T protein (aminomethyltransferase): gcvT (IA203_08415).
L-Serine => L-Tryptophan. L-Serine + Indoleglycerol phosphate <=> L-Tryptophan + D-Glyceraldehyde 3-phosphate + H2O (R02722, EC 4.2.1.20). Catalysed by tryptophan synthase alpha chain: trpA (IA203_00525); tryptophan synthase beta chain: trpB (IA203_00520).
D-Glycerate => 2-Phospho-D-glycerate. D-Glycerate + ATP <=> 2-Phospho-D-glycerate + ADP (R08572, EC 2.7.1.165). Catalysed by glycerate 2-kinase: IA203_07940.
2-Phospho-D-glycerate <=> 3-Phospho-D-glycerate (R01518, EC 5.4.2.11). Catalysed by 2,3-bisphosphoglycerate-dependent phosphoglycerate mutase: IA203_01785.

Other genes on the map
gcvH (IA203_08420): glycine cleavage system protein GcvH [K02437]
